Path2Models BMID000000141431: Carbon fixation pathways in prokaryotes
Organism: Selaginella moellendorffii
22 reactions and 95 genes.
The model assigns no subsystems; reactions are grouped by the KEGG pathway of their KEGG reaction, so a group may be only a fragment of its pathway. Arrows are two-way because the pipeline did not curate directions.

1. Succinate:CoA ligase (ADP-forming), EC 6.2.1.4, 6.2.1.5
   ADP + phosphate + succinyl-CoA(5-) <=> CoA + succinate(2-) + ATP  (intracellular)
   Genes: LOC9652999 [SELMODRAFT_122224] or LOC9655601 [SELMODRAFT_405593] or LOC9633084 [SELMODRAFT_408824] or LOC9635851 [SELMODRAFT_419323]

2. Succinate:(acceptor) oxidoreductase, EC 1.3.5.1, 1.3.99.1
   H(+) + succinate(2-) + FAD <=> H(+) + FADH2 + fumarate(2-)  (intracellular)
   Genes: LOC9646079 [SELMODRAFT_440964] or LOC9649457 [SELMODRAFT_446158] or LOC9636198 [SELMODRAFT_57580] or SELMODRAFT_82638

3. (S)-malate hydro-lyase (fumarate-forming), EC 4.2.1.2
   H2O + fumarate(2-) <=> (S)-malate  (intracellular)
   Genes: LOC9650712 [SELMODRAFT_129619]

4. (S)-malate:NAD+ oxidoreductase, EC 1.1.1.299, 1.1.1.37, 1.1.1.38
   H(+) + NADH(2-) + oxaloacetate <=> NAD(+) + (S)-malate  (intracellular)
   Genes: LOC9662757 [SELMODRAFT_131967] or LOC9635449 [SELMODRAFT_133026] or LOC9639544 [SELMODRAFT_269798] or LOC9636634 [SELMODRAFT_271992] or LOC9632935 [SELMODRAFT_450868] or LOC9650965 [SELMODRAFT_90290]

5. (S)-3-Hydroxybutanoyl-CoA:NAD+ oxidoreductase, EC 1.1.1.157, 1.1.1.211, 1.1.1.35
   H(+) + NADH(2-) + acetoacetyl-CoA(4-) <=> (S)-3-hydroxybutanoyl-CoA(4-) + NAD(+)  (intracellular)
   Genes: LOC9634324 [SELMODRAFT_168461] or LOC9657835 [SELMODRAFT_176660] or LOC9631798 [SELMODRAFT_171538]

6. (S)-3-Hydroxybutanoyl-CoA hydro-lyase, EC 4.2.1.-, 4.2.1.116, 4.2.1.17, 4.2.1.55
   H2O + crotonoyl-CoA(4-) <=> (S)-3-hydroxybutanoyl-CoA(4-)  (intracellular)
   Genes: LOC9660117 [SELMODRAFT_109806] or LOC9634324 [SELMODRAFT_168461] or LOC9657835 [SELMODRAFT_176660]

7. 5-methyltetrahydrofolate:NAD+ oxidoreductase, EC 1.5.1.20
   H(+) + NADH(2-) + (6R)-5,10-methylenetetrahydrofolate <=> 5-methyltetrahydrofolate(2-) + NAD(+)  (intracellular)
   Genes: LOC9642699 [SELMODRAFT_140106] or LOC9660274 [SELMODRAFT_146279]

8. isocitrate hydro-lyase (cis-aconitate-forming), EC 4.2.1.3
   H2O + cis-aconitate(3-) <=> isocitrate(3-)  (intracellular)
   Genes: LOC9633757 [SELMODRAFT_132907] or LOC9632932 [SELMODRAFT_133937]

9. Isocitrate:NADP+ oxidoreductase (decarboxylating), EC 1.1.1.42
   CO(2) + 2-oxoglutarate + NADPH <=> NADP(+) + isocitrate(3-)  (intracellular)
   Genes: LOC9630328 [SELMODRAFT_129507] or LOC9645366 [SELMODRAFT_267315] or LOC9647431 [SELMODRAFT_268459] or LOC9634928 [SELMODRAFT_84397] or LOC9650470 [SELMODRAFT_160113] or LOC9646308 [SELMODRAFT_231507] or LOC9657351 [SELMODRAFT_233612] or LOC9649700 [SELMODRAFT_234763]

10. 3-oxopropanoate:NADP+ oxidoreductase (CoA-malonylating), EC 1.2.1.-, 1.2.1.18, 1.2.1.75
   H(+) + malonyl-CoA(5-) + NADPH <=> CoA + 3-oxopropanoate + NADP(+)  (intracellular)
   Genes: LOC9631606 [SELMODRAFT_270689]

11. citrate hydro-lyase (cis-aconitate-forming), EC 4.2.1.3, 4.2.1.4
   H2O + cis-aconitate(3-) <=> citrate  (intracellular)
   Genes: LOC9633757 [SELMODRAFT_132907] or LOC9632932 [SELMODRAFT_133937]

12. acetyl-CoA:oxaloacetate C-acetyltransferase [(pro-S)-carboxymethyl-forming, ADP-phosphorylating], EC 2.3.3.8, 4.1.3.6
   CoA + citrate + ATP <=> acetyl-CoA(4-) + oxaloacetate + ADP + phosphate  (intracellular)
   Genes: LOC9641835 [SELMODRAFT_147613] or LOC9630145 [SELMODRAFT_164817] or LOC9633346 [SELMODRAFT_169564] or LOC9634317 [SELMODRAFT_270523] or LOC9654057 [SELMODRAFT_271604] or LOC9657048 [SELMODRAFT_228235] or LOC9655821 [SELMODRAFT_266549]

13. Acetate:CoA ligase (AMP-forming), EC 6.2.1.1
   diphosphate(3-) + AMP + acetyl-CoA(4-) <=> CoA + acetate + ATP  (intracellular)
   Genes: LOC9643272 [SELMODRAFT_165668] or LOC9648052 [SELMODRAFT_178197]

14. Acetyl-CoA:acetyl-CoA C-acetyltransferase, EC 2.3.1.16, 2.3.1.9
   CoA + acetoacetyl-CoA(4-) <=> 2 acetyl-CoA(4-)  (intracellular)
   Genes: LOC9651237 [SELMODRAFT_146037]

15. Acetyl-CoA:carbon-dioxide ligase (ADP-forming), EC 6.4.1.2
   H(+) + malonyl-CoA(5-) + ADP + phosphate <=> acetyl-CoA(4-) + ATP + bicarbonate  (intracellular)
   Genes: LOC9662675 [SELMODRAFT_127697] or LOC9647820 [SELMODRAFT_154584] or LOC9652240 [SELMODRAFT_162780] or LOC9630768 [SELMODRAFT_183371] or LOC9643758 [SELMODRAFT_438375] or LOC9629767 [SELMODRAFT_447020] or LOC9662509 [SELMODRAFT_77337] or LOC9643690 [SELMODRAFT_80734]

16. pyruvate:ferredoxin 2-oxidoreductase (CoA-acetylating), EC 1.2.7.-, 1.2.7.1
   H(+) + CO(2) + reduced ferredoxin + acetyl-CoA(4-) <=> CoA + oxidized ferredoxin + pyruvate  (intracellular)
   Genes: LOC9649169 [SELMODRAFT_105711] or LOC9635170 [SELMODRAFT_111224] or LOC9635243 [SELMODRAFT_116004] or LOC9648948 [SELMODRAFT_121442] or LOC9651393 [SELMODRAFT_134914] or LOC9655950 [SELMODRAFT_149464] or LOC9635864 [SELMODRAFT_153433] or LOC9633559 [SELMODRAFT_227145] or LOC9651451 [SELMODRAFT_227859] or LOC9640994 [SELMODRAFT_270051] or LOC9647137 [SELMODRAFT_404036] or LOC9635190 [SELMODRAFT_419340] or LOC9649725 [SELMODRAFT_424423] or LOC9635940 [SELMODRAFT_445122] or LOC9653010 [SELMODRAFT_446265] or LOC9641347 [SELMODRAFT_94277] or LOC9650142 [SELMODRAFT_96403] or LOC9651018 [SELMODRAFT_97821] or LOC9641401 [SELMODRAFT_99356]

17. 2-oxoglutarate:ferredoxin oxidoreductase (decarboxylating), EC 1.2.7.3
   2 H(+) + CO(2) + 2 reduced ferredoxin + succinyl-CoA(5-) <=> CoA + 2 oxidized ferredoxin + 2-oxoglutarate  (intracellular)
   Genes: LOC9635243 [SELMODRAFT_116004] or LOC9651393 [SELMODRAFT_134914] or LOC9653666 [SELMODRAFT_152569] or LOC9641470 [SELMODRAFT_163943] or LOC9632097 [SELMODRAFT_227707] or LOC9640994 [SELMODRAFT_270051] or LOC9635940 [SELMODRAFT_445122] or LOC9642996 [SELMODRAFT_95372]

18. ATP:pyruvate,phosphate phosphotransferase, EC 2.7.9.1
   pyruvate + ATP + phosphate <=> H(+) + diphosphate(3-) + AMP + phosphoenolpyruvate  (intracellular)
   Genes: LOC9635311 [SELMODRAFT_230748]

19. phosphate:oxaloacetate carboxy-lyase (adding phosphate;phosphoenolpyruvate-forming), EC 4.1.1.31
   H(+) + oxaloacetate + phosphate <=> CO(2) + H2O + phosphoenolpyruvate  (intracellular)
   Genes: LOC9641675 [SELMODRAFT_148941] or LOC9629223 [SELMODRAFT_269944] or LOC9649384 [SELMODRAFT_443218] or LOC9647668 [SELMODRAFT_447920] or LOC9654112 [SELMODRAFT_142633] or LOC9636373 [SELMODRAFT_272074]

20. ATP:pyruvate,water phosphotransferase, EC 2.7.9.2
   H2O + pyruvate + ATP <=> 2 H(+) + AMP + phosphoenolpyruvate + phosphate  (intracellular)
   Genes: LOC9647885 [SELMODRAFT_112650] or LOC9661014 [SELMODRAFT_116243] or LOC9650669 [SELMODRAFT_134716] or LOC9633527 [SELMODRAFT_139314] or LOC9646916 [SELMODRAFT_140876] or LOC9660180 [SELMODRAFT_167228] or LOC9645709 [SELMODRAFT_171246] or LOC9644322 [SELMODRAFT_180610] or LOC9649441 [SELMODRAFT_181628] or LOC9644156 [SELMODRAFT_234345] or LOC9662411 [SELMODRAFT_428921]

21. 3-Hydroxypropionyl-CoA hydro-lyase, EC 4.2.1.116, 4.2.1.17
   H2O + acryloyl-CoA(4-) <=> 3-hydroxypropanoyl-CoA(4-)  (intracellular)
   Genes: LOC9660117 [SELMODRAFT_109806] or LOC9634324 [SELMODRAFT_168461] or LOC9657835 [SELMODRAFT_176660]

22. Formate:tetrahydrofolate ligase (ADP-forming), EC 3.5.4.9, 6.3.4.3
   ATP + formate + (6S)-5,6,7,8-tetrahydrofolate <=> 10-formyltetrahydrofolate(2-) + ADP + phosphate  (intracellular)
   Genes: LOC9642566 [SELMODRAFT_411965] or LOC9629499 [SELMODRAFT_129214] or LOC9644188 [SELMODRAFT_180496] or LOC9659090 [SELMODRAFT_67310]

Genes: LOC9643272, LOC9648052, LOC9652999, LOC9655601, LOC9633084, LOC9635851, LOC9641835, LOC9630145, LOC9633346, LOC9634317, LOC9654057, LOC9657048, LOC9655821, LOC9650712, LOC9633757, LOC9632932, LOC9662757, LOC9635449, LOC9639544, LOC9636634, LOC9632935, LOC9650965, LOC9634324, LOC9657835, LOC9631798, LOC9660117, LOC9651237, LOC9630328, LOC9645366, LOC9647431, LOC9634928, LOC9650470, LOC9646308, LOC9657351, LOC9649700, LOC9641675, LOC9629223, LOC9649384, LOC9647668, LOC9654112, LOC9636373, LOC9635311, LOC9662675, LOC9647820, LOC9652240, LOC9630768, LOC9643758, LOC9629767, LOC9662509, LOC9643690, LOC9631606, LOC9642699, LOC9660274, LOC9642566, LOC9629499, LOC9644188, LOC9659090, LOC9649169, LOC9635170, LOC9635243, LOC9648948, LOC9651393, LOC9655950, LOC9635864, LOC9633559, LOC9651451, LOC9640994, LOC9647137, LOC9635190, LOC9649725, LOC9635940, LOC9653010, LOC9641347, LOC9650142, LOC9651018, LOC9641401, LOC9647885, LOC9661014, LOC9650669, LOC9633527, LOC9646916, LOC9660180, LOC9645709, LOC9644322, LOC9649441, LOC9644156, LOC9662411, LOC9653666, LOC9641470, LOC9632097, LOC9642996, LOC9646079, LOC9649457, LOC9636198, SELMODRAFT_82638